Glyoxylate and dicarboxylate metabolism - Borrelia crocidurae
KEGG pathway bcw00630
Organism: Borrelia crocidurae (Prokaryotes > Bacteria > Spirochaetota > Borrelia)
Projected from a reference pathway through KEGG orthologs, so not all of it need apply to this organism.
Class: Metabolism > Carbohydrate metabolism

## Reactions
Acetyl-CoA => Acetoacetyl-CoA. 2 Acetyl-CoA <=> CoA + Acetoacetyl-CoA (R00238, EC 2.3.1.9). Catalysed by acetyl-CoA C-acetyltransferase: Q7M_115.
2-Phosphoglycolate => Glycolate. 2-Phosphoglycolate + H2O <=> Glycolate + Orthophosphate (R01334, EC 3.1.3.18). Catalysed by phosphoglycolate phosphatase: Q7M_685.
Glycine => L-Serine. 5,10-Methylenetetrahydrofolate + Glycine + H2O <=> Tetrahydrofolate + L-Serine (R00945, EC 2.1.2.1). Catalysed by glycine hydroxymethyltransferase: Q7M_610.
